L-isoleucine biosynthesis in Gillisia limnaea DSM 15749

Class: Amino-acid biosynthesis. Proteins placed by automatic annotation (unreviewed entries).

Sub-pathway: 2-oxobutanoate from L-threonine
Step 1 of 1: threonine ammonia-lyase (EC 4.3.1.19). Genes: ilvA (Gilli_0605, H2BZX5)
  L-threonine = 2-oxobutanoate + NH4(+) [RHEA:22108]

Sub-pathway: L-isoleucine from 2-oxobutanoate
Step 1 of 4: acetolactate synthase (EC 2.2.1.6). Genes: Gilli_0607 (H2BZX7), Gilli_0608 (H2BZX8)
  2 pyruvate + H(+) = (2S)-2-acetolactate + CO2 [RHEA:25249]
Step 2 of 4: ketol-acid reductoisomerase (NADP(+)) (EC 1.1.1.86); ketol-acid reductoisomerase [NAD(P)(+)] (EC 1.1.1.383). Genes: ilvC (Gilli_0606, H2BZX6)
  (2R)-2,3-dihydroxy-3-methylbutanoate + NADP(+) = (2S)-2-acetolactate + NADPH + H(+) [RHEA:22068]
  (2R,3R)-2,3-dihydroxy-3-methylpentanoate + NADP(+) = (S)-2-ethyl-2-hydroxy-3-oxobutanoate + NADPH + H(+) [RHEA:13493]
Step 3 of 4: dihydroxy-acid dehydratase (EC 4.2.1.9). Genes: ilvD (Gilli_0609, H2BZX9)
  (2R,3R)-2,3-dihydroxy-3-methylpentanoate = (S)-3-methyl-2-oxopentanoate + H2O [RHEA:27694]
  (2R)-2,3-dihydroxy-3-methylbutanoate = 3-methyl-2-oxobutanoate + H2O [RHEA:24809]
Step 4 of 4: branched-chain-amino-acid transaminase (EC 2.6.1.42). Genes: Gilli_3012 (H2BSN6)
  L-isoleucine + 2-oxoglutarate = (S)-3-methyl-2-oxopentanoate + L-glutamate [RHEA:24801]
  L-valine + 2-oxoglutarate = 3-methyl-2-oxobutanoate + L-glutamate [RHEA:24813]
  L-leucine + 2-oxoglutarate = 4-methyl-2-oxopentanoate + L-glutamate [RHEA:18321]
